Organism: Salmonella bongori serovar 66:z41:- str. SA19983605. Proteins placed by automatic annotation (unreviewed entries).

Sub-pathway: GMP from guanine
Step 1 of 1: hypoxanthine phosphoribosyltransferase (EC 2.4.2.8); xanthine phosphoribosyltransferase (EC 2.4.2.22). Genes: gpt (LFZ56_17055, A0A248KDJ7)
  GMP + diphosphate = guanine + 5-phospho-alpha-D-ribose 1-diphosphate [RHEA:25424]
  IMP + diphosphate = hypoxanthine + 5-phospho-alpha-D-ribose 1-diphosphate [RHEA:17973]
  XMP + diphosphate = xanthine + 5-phospho-alpha-D-ribose 1-diphosphate [RHEA:10800]

Not placed at a step:
Member: inosine kinase (EC 2.7.1.73). Genes: gsk (LFZ56_16085, A0A248KEW4)
  inosine + ATP = IMP + ADP + H(+) [RHEA:21140]
  guanosine + ATP = GMP + ADP + H(+) [RHEA:27710]

Pathway: GMP biosynthesis via salvage pathway (purine metabolism) in Salmonella bongori serovar 66:z41:- str. SA19983605.
